One subsystem of 33028.46 (emmamglass/ProbioticsAndWomensHealth), a genome-scale metabolic model of Staphylococcus saccharolyticus: 17 reactions and 19 genes.
The model file names no subsystems; reactions are grouped by the subsystem or pathway that their identifiers have in BiGG, VMH, KEGG or MetaCyc, so a group may be only a fragment of its pathway.
Gene identifiers with a prefix, such as seps:DP17_1799, appear to be sequence matches in KEGG and can belong to other species.

1. Tyrosine Transaminase, EC 2.6.1.1, 2.6.1.5, 2.6.1.57
   L-Tyrosine + 2-Oxoglutarate <-> p-hydroxyphenylpyruvate + L-Glutamate  (cytosol)
   Genes: seps:DP17_1799 or seqo:SE1039_21380 or mdv:C5Q96_00430 or scar:DWB96_00850 or got:AXE85_04365 or scar:DWB96_10610

2. R08774, EC 2.1.1.201
   2-Polyprenyl-6-methoxy-1,4-benzoquinone + S-Adenosyl-L-methionine <-> 2-Polyprenyl-3-methyl-6-methoxy-1,4-benzoquinone + S-Adenosyl-homocysteine + H+  (cytosol)
   Genes: arg:QT11_C0001G0538 or ser:SERP1039

3. S-Adenosyl-L-Methione:Demethylmenaquinone Methyltransferase, EC 2.1.1.163
   2dmmq7 + S-Adenosyl-L-methionine <-> mql7 + S-Adenosyl-homocysteine + H+  (cytosol)
   Genes: arg:QT11_C0001G0538 or ser:SERP1039

4. S-adenosyl-L-methione:demethylmenaquinol methyltransferase, EC 2.1.1.163
   Demethylmenaquinol + S-Adenosyl-L-methionine <-> Menaquinol + S-Adenosyl-homocysteine + H+  (cytosol)
   Genes: arg:QT11_C0001G0538 or ser:SERP1039

5. rxn03397_c, EC 2.1.1.201
   2-Octaprenyl-6-methoxy-1,4-benzoquinone + S-Adenosyl-L-methionine -> 2-Octaprenyl-3-methyl-6-methoxy-1,4-benzoquinone + S-Adenosyl-homocysteine + H+  (cytosol)
   Genes: arg:QT11_C0001G0538 or ser:SERP1039

6. RXN-2562, EC 2.1.1.95
   delta-Tocopherol + S-Adenosyl-L-methionine -> beta-Tocopherol + S-Adenosyl-homocysteine + H+  (cytosol)
   Genes: lbo:LBWT_42280

7. S-adenosyl-L-methionine:gamma-tocopherol 5-O-methyltransferase, EC 2.1.1.95
   gamma-Tocopherol + S-Adenosyl-L-methionine -> Vitamin E + S-Adenosyl-homocysteine + H+  (cytosol)
   Genes: lbo:LBWT_42280

8. Menf, EC 5.4.4.2, 5.4.99.6
   Chorismate <-> Isochorismate  (cytosol)
   Genes: scar:DWB96_09470

9. Sephchc Synthase, EC 2.2.1.9
   Isochorismate + 2-Oxoglutarate + H+ -> 2-Succinyl-5-enolpyruvyl-6-hydroxy-3-cyclohexene-1-carboxylate + CO2  (cytosol)
   Genes: ser:SERP0630

10. 5-Enolpyruvoyl-6-Hydroxy-2-Succinylcyclohex-3-Ene-1-Carboxylate Pyruvate-Lyase [(1R,6R)-6-Hydroxy-2-Succinylcyclohexa-2,4-Diene-1-Carboxylate-Forming], EC 4.2.99.20
   2-Succinyl-5-enolpyruvyl-6-hydroxy-3-cyclohexene-1-carboxylate -> SHCHC + Pyruvate  (cytosol)
   Genes: sar:SAR1018 or scar:DWB96_09460

11. (1R,6R)-6-hydroxy-2-succinylcyclohexa-2,4-diene-1-carboxylate hydrolyase (2-succinylbenzoate-forming), EC 4.2.1.113
   SHCHC -> H2O + Succinylbenzoate  (cytosol)
   Genes: scar:DWB96_05460

12. O-Succinylbenzoate:CoA ligase (AMP-forming), EC 6.2.1.26
   Succinylbenzoate + ATP + CoA -> Succinylbenzoyl-CoA + PPi + AMP + H+  (cytosol)
   Genes: scar:DWB96_05455

13. Naphthoate Synthase, EC 4.1.3.36
   H+ + Succinylbenzoyl-CoA <-> H2O + 1,4-Dihydroxy-2-naphthoyl-CoA  (cytosol)
   Genes: ser:SERP0632

14. 1,4-dihydroxy-2-naphthoyl-CoA hydrolase, EC 3.1.2.28
   1,4-Dihydroxy-2-naphthoyl-CoA + H2O -> 1-4-Dihydroxy-2-naphthoate + CoA + H+  (cytosol)
   Genes: ssp:SSP1831

15. rxn04673, EC 2.5.1.-
   Phytyl diphosphate + 1-4-Dihydroxy-2-naphthoate -> Demethylphylloquinone + CO2 + PPi + 2 H+  (cytosol)
   Genes: ser:SERP0627

16. rxn04674, EC 2.1.1.163
   Demethylphylloquinone + S-Adenosyl-L-methionine -> Vitamin K1 + S-Adenosyl-homocysteine + H+  (cytosol)
   Genes: arg:QT11_C0001G0538 or ser:SERP1039

17. R07501, EC 2.1.1.-, 2.1.1.295
   2-Methyl-6-phytylquinol + S-Adenosyl-L-methionine -> 2,3-Dimethyl-5-phytylquinol + S-Adenosyl-homocysteine + H+  (cytosol)
   Genes: scar:DWB96_02690

Genes: seps:DP17_1799, seqo:SE1039_21380, mdv:C5Q96_00430, scar:DWB96_00850, got:AXE85_04365, scar:DWB96_10610, arg:QT11_C0001G0538, ser:SERP1039, ser:SERP0630, sar:SAR1018, scar:DWB96_09460, ssp:SSP1831, lbo:LBWT_42280, ser:SERP0627, scar:DWB96_09470, scar:DWB96_05455, ser:SERP0632, scar:DWB96_05460, scar:DWB96_02690

Subsystem: Ubiquinone and other terpenoid-quinone biosynthesis